Phosphatidylglycerol biosynthesis in Penicillium arizonense

Class: Phospholipid metabolism. Proteins placed by automatic annotation (unreviewed entries).

Sub-pathway: phosphatidylglycerol from CDP-diacylglycerol
Step 1 of 2: CDP-diacylglycerol--glycerol-3-phosphate 1-phosphatidyltransferase (EC 2.7.8.5). Genes: PENARI_c002G02899 (A0A1F5LWQ3)
  a CDP-1,2-diacyl-sn-glycerol + sn-glycerol 3-phosphate = a 1,2-diacyl-sn-glycero-3-phospho-(1'-sn-glycero-3'-phosphate) + CMP + H(+) [RHEA:12593]
